D-alanine biosynthesis in Bifidobacterium italicum

Class: Amino-acid biosynthesis. Proteins placed by automatic annotation (unreviewed entries).

Sub-pathway: D-alanine from L-alanine
Step 1 of 1: alanine racemase (EC 5.1.1.1). Genes: B1400_0245 (A0A2A2ELV4)
  L-alanine = D-alanine [RHEA:20249]
